# External stimuli response > temperature > heat response > monogalactosyldiacylglycerol lipase (HIL1)

Organism: Spirodela polyrhiza
Source: MapMan bin assignment (MapMan store resource 545)

Genes assigned to this bin (1):
- spipo1g0011500

Identifier: 26.4.2.2
Parent bin: External stimuli response > temperature > heat response
